Galactose metabolism in Oenococcus kitaharae DSM 17330

Class: Carbohydrate metabolism. Proteins placed by automatic annotation (unreviewed entries).

Member: galactokinase (EC 2.7.1.6). Genes: galK (OKIT_0160, G9WEW4)
  alpha-D-galactose + ATP = alpha-D-galactose 1-phosphate + ADP + H(+) [RHEA:13553]
Member: UDP-glucose--hexose-1-phosphate uridylyltransferase (EC 2.7.7.12). Genes: galT (OKIT_0161, G9WEW5)
  alpha-D-galactose 1-phosphate + UDP-alpha-D-glucose = alpha-D-glucose 1-phosphate + UDP-alpha-D-galactose [RHEA:13989]
Member: UDP-glucose 4-epimerase (EC 5.1.3.2). Genes: OKIT_1801 (G9WGP4)
  UDP-alpha-D-glucose = UDP-alpha-D-galactose [RHEA:22168]
